Pathway: Alanine, aspartate and glutamate metabolism - Myroides profundi
KEGG pathway mpw00250
Organism: Myroides profundi (Prokaryotes > Bacteria > Bacteroidota > Myroides)
Genes are placed on KEGG's reference pathway by orthology. The organism may not use every step.
Class: Metabolism > Amino acid metabolism

Reactions:
  Succinate semialdehyde => Succinate. Succinate semialdehyde + NAD+ + H2O <=> Succinate + NADH + H+ (R00713, EC 1.2.1.16). Catalysed by succinate-semialdehyde dehydrogenase / glutarate-semialdehyde dehydrogenase: MPR_0132, MPR_2622.
  Succinate semialdehyde => Succinate. Succinate semialdehyde + NADP+ + H2O <=> Succinate + NADPH + H+ (R00714, EC 1.2.1.16, 1.2.1.79). Catalysed by succinate-semialdehyde dehydrogenase / glutarate-semialdehyde dehydrogenase: MPR_0132, MPR_2622.
  L-Glutamate => L-Glutamine. ATP + L-Glutamate + Ammonia <=> ADP + Orthophosphate + L-Glutamine (R00253, EC 6.3.1.2). Catalysed by glutamine synthetase: MPR_1727.
  L-Glutamine => Ammonia + L-Glutamate. L-Glutamine + H2O <=> L-Glutamate + Ammonia (R00256, EC 3.5.1.2, 6.3.5.5). Catalysed by glutaminase: MPR_2790; carbamoyl-phosphate synthase large subunit: MPR_0930, MPR_2129; carbamoyl-phosphate synthase small subunit: MPR_3097.
  L-Glutamine => Carbamoyl phosphate. 2 ATP + L-Glutamine + HCO3- + H2O <=> 2 ADP + Orthophosphate + L-Glutamate + Carbamoyl phosphate (R00575, EC 6.3.5.5). Catalysed by carbamoyl-phosphate synthase large subunit: MPR_0930, MPR_2129; carbamoyl-phosphate synthase small subunit: MPR_3097.
  2-Oxoglutaramate => 2-Oxoglutarate. 2-Oxoglutaramate + H2O <=> 2-Oxoglutarate + Ammonia (R00269, EC 3.5.1.3). Catalysed by omega-amidase: MPR_3510.
  L-Glutamine => D-Glucosamine 6-phosphate. L-Glutamine + D-Fructose 6-phosphate <=> L-Glutamate + D-Glucosamine 6-phosphate (R00768, EC 2.6.1.16). Catalysed by glutamine---fructose-6-phosphate transaminase (isomerizing): MPR_0144.
  L-Glutamine => 5-Phosphoribosylamine. 5-Phosphoribosylamine + Diphosphate + L-Glutamate <=> L-Glutamine + 5-Phospho-alpha-D-ribose 1-diphosphate + H2O (R01072, EC 2.4.2.14). Catalysed by amidophosphoribosyltransferase: MPR_3535.
  (S)-1-Pyrroline-5-carboxylate <=> L-Glutamate. (S)-1-Pyrroline-5-carboxylate + NAD+ + 2 H2O <=> L-Glutamate + NADH + H+ (R00707, EC 1.2.1.88). Catalysed by 1-pyrroline-5-carboxylate dehydrogenase: MPR_0425.
  (S)-1-Pyrroline-5-carboxylate <=> L-Glutamate. (S)-1-Pyrroline-5-carboxylate + NADP+ + 2 H2O <=> L-Glutamate + NADPH + H+ (R00708, EC 1.2.1.88). Catalysed by 1-pyrroline-5-carboxylate dehydrogenase: MPR_0425.
  Pyruvate => L-Alanine. L-Alanine + NAD+ + H2O <=> Pyruvate + Ammonia + NADH + H+ (R00396, EC 1.4.1.1). Catalysed by alanine dehydrogenase: MPR_1553.
  2-Oxosuccinamate => Oxaloacetate. 2-Oxosuccinamate + H2O <=> Oxaloacetate + Ammonia (R00348, EC 3.5.1.3). Catalysed by omega-amidase: MPR_3510.
  L-Aspartate <=> Oxaloacetate. L-Aspartate + 2-Oxoglutarate <=> Oxaloacetate + L-Glutamate (R00355, EC 2.6.1.1). Catalysed by aspartate aminotransferase: MPR_0429, MPR_2555.
  L-Aspartate => L-Asparagine. ATP + L-Aspartate + Ammonia <=> AMP + Diphosphate + L-Asparagine (R00483, EC 6.3.1.1). Catalysed by aspartate--ammonia ligase: MPR_0051.
  L-Asparagine => L-Aspartate. L-Asparagine + H2O <=> L-Aspartate + Ammonia (R00485, EC 3.5.1.1). Catalysed by L-asparaginase: MPR_0274, MPR_2882.
  L-Aspartate => Fumarate. L-Aspartate <=> Fumarate + Ammonia (R00490, EC 4.3.1.1). Catalysed by aspartate ammonia-lyase: MPR_3505.
  L-Aspartate <=> D-Aspartate (R00491, EC 5.1.1.13). Catalysed by aspartate racemase: MPR_2646, MPR_1654.
  L-Aspartate <=> L-Asparagine. ATP + L-Aspartate + L-Glutamine + H2O <=> AMP + Diphosphate + L-Asparagine + L-Glutamate (R00578, EC 6.3.5.4). Catalysed by asparagine synthase (glutamine-hydrolysing): MPR_3641.
  L-Aspartate => N6-(1,2-Dicarboxyethyl)-AMP. GTP + IMP + L-Aspartate <=> GDP + Orthophosphate + N6-(1,2-Dicarboxyethyl)-AMP (R01135, EC 6.3.4.4). Catalysed by adenylosuccinate synthase: MPR_1132.
  N6-(1,2-Dicarboxyethyl)-AMP => Fumarate. N6-(1,2-Dicarboxyethyl)-AMP <=> Fumarate + AMP (R01083, EC 4.3.2.2). Catalysed by adenylosuccinate lyase: MPR_0772.
  L-Aspartate => N-Carbamoyl-L-aspartate. Carbamoyl phosphate + L-Aspartate <=> Orthophosphate + N-Carbamoyl-L-aspartate (R01397, EC 2.1.3.2). Catalysed by aspartate carbamoyltransferase catalytic subunit: MPR_2345.
  L-Aspartate => N-(L-Arginino)succinate. ATP + L-Citrulline + L-Aspartate <=> AMP + Diphosphate + N-(L-Arginino)succinate (R01954, EC 6.3.4.5). Catalysed by argininosuccinate synthase: MPR_3626.
  N-(L-Arginino)succinate => Fumarate. N-(L-Arginino)succinate <=> Fumarate + L-Arginine (R01086, EC 4.3.2.1). Catalysed by argininosuccinate lyase: MPR_3620.
